Organism: Pan troglodytes

Receptors in cell-cell communication lists:
1. GPR142: listed by ConnectomeDB2025; inferred from the human pair; PMID 15525639
2. RXFP4: listed by ConnectomeDB2025; inferred from the human pair; PMID 15525639

Ligand: INSL5
Protein name: Insulin-like peptide INSL5